A KEGG organism pathway
Organism: Candidatus Xiphinematobacter sp. Idaho Grape (Prokaryotes > Bacteria > Verrucomicrobiota > Xiphinematobacter)
Projected from a reference pathway through KEGG orthologs, so not all of it need apply to this organism.

[Reaction sequence 1 (genes listed for only part of it)]
Step 1: D-Glucose 1-phosphate => UDP-glucose. Reaction R00289. No gene is listed for this step.
Step 2: UDP-glucose => Amylose. Reaction R00292. No gene is listed for this step.
Step 3: From the substrate of step 1: D-Glucose 1-phosphate => ADP-glucose. ATP + D-Glucose 1-phosphate <=> Diphosphate + ADP-glucose (R00948, EC 2.7.7.27). Catalysed by glucose-1-phosphate adenylyltransferase: glgC (AMD24_00440).
Step 4: ADP-glucose => Amylose. ADP-glucose + Amylose <=> ADP + Amylose (R02421, EC 2.4.1.21). Catalysed by starch synthase: glgA_2 (AMD24_00680).
Step 5: Amylose <=> Starch (R02110, EC 2.4.1.18). Catalysed by 1,4-alpha-glucan branching enzyme: AMD24_00711.

[Reaction sequence 2 (genes listed for only part of it)]
Step 1: D-Glucose 1-phosphate => ADP-glucose. Reaction R00948 (glgC), as in step 3 of reaction sequence 1.
Step 2: ADP-glucose => Amylose. Reaction R02421 (glgA_2), as in step 4 of reaction sequence 1.
Step 3: Amylose => Starch. Reaction R02110 (AMD24_00711), as in step 5 of reaction sequence 1.
Step 4: Starch => Maltodextrin. Reaction R11261. No gene is listed for this step.
Step 5: Maltodextrin <=> 1-alpha-D-[(1->4)-alpha-D-Glucosyl](n-1)-alpha-D-glucopyranoside (R01824, EC 5.4.99.15). Catalysed by (1->4)-alpha-D-glucan 1-alpha-D-glucosylmutase: treY (AMD24_00585).
Step 6: 1-alpha-D-[(1->4)-alpha-D-Glucosyl](n-1)-alpha-D-glucopyranoside => alpha,alpha-Trehalose. 1-alpha-D-[(1->4)-alpha-D-Glucosyl](n-1)-alpha-D-glucopyranoside + H2O <=> alpha,alpha-Trehalose + Maltodextrin (R11256, EC 3.2.1.141). Catalysed by maltooligosyltrehalose trehalohydrolase: treZ (AMD24_00584).

[Reaction sequence 3]
Step 1: Starch => D-Glucose 1-phosphate. Starch + Orthophosphate <=> Amylose + D-Glucose 1-phosphate (R02111, EC 2.4.1.1). Catalysed by glycogen phosphorylase: malP (AMD24_00723).
Step 2: D-Glucose 1-phosphate <=> D-Glucose 6-phosphate (R08639, EC 5.4.2.2). Catalysed by phosphoglucomutase: pgcA (AMD24_00394).

[Further reactions]
- D-Glucose => D-Glucose 6-phosphate. ATP + D-Glucose <=> ADP + D-Glucose 6-phosphate (R00299, EC 2.7.1.2). Catalysed by glucokinase: glk (AMD24_00678).
- D-Glucose 6-phosphate <=> D-Fructose 6-phosphate (R00771, EC 5.3.1.9). Catalysed by glucose-6-phosphate isomerase: pgi (AMD24_00480).
- D-Glucose 1-phosphate + ADP-glucose => alpha-Maltose 1-phosphate. ADP-glucose + D-Glucose 1-phosphate <=> ADP + alpha-Maltose 1-phosphate (R11530, EC 2.4.1.342). Catalysed by alpha-maltose-1-phosphate synthase: glgA_1 (AMD24_00456).
- alpha-Maltose 1-phosphate => Amylose. alpha-Maltose 1-phosphate + Amylose(n) <=> Orthophosphate + Amylose(n+2) (R09994, EC 2.4.99.16). Catalysed by starch synthase (maltosyl-transferring): glgE1 (AMD24_00635).
- Starch <=> Dextrin + Maltose (R02112, EC 3.2.1.1). Catalysed by maltose alpha-D-glucosyltransferase / alpha-amylase: treS (AMD24_00599).
- Maltose <=> alpha,alpha-Trehalose (R01557, EC 5.4.99.16). Catalysed by maltose alpha-D-glucosyltransferase / alpha-amylase: treS.
- Maltodextrin => Maltose. Maltodextrin + H2O <=> Maltose (R11262, EC 3.2.1.1). Catalysed by maltose alpha-D-glucosyltransferase / alpha-amylase: treS.

The pathway described above: Starch and sucrose metabolism - Candidatus Xiphinematobacter sp. Idaho Grape
KEGG pathway xii00500
Class: Metabolism > Carbohydrate metabolism

[Modules complete in this genome]
- Glycogen biosynthesis, glucose-1P => glycogen/starch (M00854)
